Pathway: Nucleotide excision repair - Petrotoga mobilis
KEGG pathway pmo03420
Organism: Petrotoga mobilis (Prokaryotes > Bacteria > Thermotogota > Petrotoga)
Projected from a reference pathway through KEGG orthologs, so not all of it need apply to this organism.
Class: Genetic Information Processing > Replication and repair

Nucleotide excision repair (NER) is a mechanism to recognize and repair bulky DNA damage caused by compounds, environmental carcinogens, and exposure to UV-light. In humans hereditary defects in the NER pathway are linked to at least three diseases: xeroderma pigmentosum (XP), Cockayne syndrome (CS), and trichothiodystrophy (TTD). The repair of damaged DNA involves at least 30 polypeptides within two different sub-pathways of NER known as transcription-coupled repair (TCR-NER) and global genome repair (GGR-NER). TCR refers to the expedited repair of lesions located in the actively transcribed strand of genes by RNA polymerase II (RNAP II). In GGR-NER the first step of damage recognition involves XPC-hHR23B complex together with XPE complex (in prokaryotes, uvrAB complex). The following steps of GGR-NER and TCR-NER are similar.

## Genes
* Pmob_1408: DEAD/DEAH box helicase domain protein [K03723; EC 5.6.2.4]
* Pmob_0120: excinuclease ABC, A subunit [K03701]
* Pmob_1506: excinuclease ABC, B subunit [K03702]
* Pmob_1854: excinuclease ABC, C subunit [K03703]
* Pmob_0796: UvrD/REP helicase [K03657; EC 5.6.2.4]
* Pmob_0077: DNA polymerase I [K02335; EC 2.7.7.7]
* Pmob_0996: DNA ligase, NAD-dependent [K01972; EC 6.5.1.2]
